Protoheme biosynthesis in Chitinophaga agri

Class: Porphyrin-containing compound metabolism. Proteins placed by automatic annotation (unreviewed entries).

Sub-pathway: protoheme from protoporphyrin-IX
Step 1 of 1: protoporphyrin ferrochelatase (EC 4.98.1.1); coproporphyrin ferrochelatase (EC 4.99.1.9). Genes: hemH (GWR21_11960, A0A6B9ZFR6)
  heme b + 2 H(+) = protoporphyrin IX + Fe(2+) [RHEA:22584]
  Fe-coproporphyrin III + 2 H(+) = coproporphyrin III + Fe(2+) [RHEA:49572]

Not placed at a step:
Member: coproporphyrinogen III oxidase (coproporphyrin-forming) (EC 1.3.3.15). Genes: hemG (GWR21_11955, A0A6B9ZD41)
  coproporphyrinogen III + 3 O2 = coproporphyrin III + 3 H2O2 [RHEA:43436]
